Rap guanine nucleotide exchange factor 2 (Rapgef2, UniProt E9QMD0)

Organism: Mus musculus

Reactions it takes part in
cAMP + Rap guanine nucleotide exchange factor 2 => Rap guanine nucleotide exchange factor 2 with cAMP

Function
Functions as a guanine nucleotide exchange factor (GEF), which activates Rap and Ras family of small GTPases by exchanging bound GDP for free GTP in a cAMP-dependent manner. Serves as a link between cell surface receptors and Rap/Ras GTPases in intracellular signaling cascades. Acts also as an effector for Rap1 by direct association with Rap1-GTP thereby leading to the amplification of Rap1-mediated signaling. Shows weak activity on HRAS. It is controversial whether RAPGEF2 binds cAMP and cGMP or not. Its binding to ligand-activated beta-1 adrenergic receptor ADRB1 leads to the Ras activation through the G(s)-alpha signaling pathway. Involved in the cAMP-induced Ras and Erk1/2 signaling pathway that leads to sustained inhibition of long term melanogenesis by reducing dendrite extension and melanin synthesis. Provides also inhibitory signals for cell proliferation of melanoma cells and promotes their apoptosis in a cAMP-independent nanner. Regulates cAMP-induced neuritogenesis by mediating the Rap1/B-Raf/ERK signaling through a pathway that is independent on both PKA and RAPGEF3/RAPGEF4. Involved in neuron migration and in the formation of the major forebrain fiber connections forming the corpus callosum, the anterior commissure and the hippocampal commissure during brain development. Involved in neuronal growth factor (NGF)-induced sustained activation of Rap1 at late endosomes and in brain-derived neurotrophic factor (BDNF)-induced axon outgrowth of hippocampal neurons. Plays a role in the regulation of embryonic blood vessel formation and in the establishment of basal junction integrity and endothelial barrier function. May be involved in the regulation of the vascular endothelial growth factor receptor KDR and cadherin CDH5 expression at allantois endothelial cell-cell junctions.